Nitrotoluene degradation - Veillonella parvula
KEGG pathway vpr00633
Organism: Veillonella parvula (Prokaryotes > Bacteria > other Bacillota > Veillonella)
The steps and any description are KEGG's general ones. This genome's genes are matched to them by orthology.
Class: Metabolism > Xenobiotics biodegradation and metabolism

Reactions:
- 2,4-Diamino-6-nitrotoluene <=> 2,4-Diamino-6-hydroxylaminotoluene (R08034, EC 1.12.99.6, 1.2.7.4). Catalysed by anaerobic carbon-monoxide dehydrogenase catalytic subunit: Vpar_0209; hydrogenase large subunit: Vpar_1187; hydrogenase small subunit: Vpar_1188.
